Organism: Trichophyton benhamiae CBS 112371. Proteins placed by automatic annotation (unreviewed entries).

Other members. Genes: ARB_04266 (D4AJ18)

Pathway: purine nucleoside salvage (purine metabolism) in Trichophyton benhamiae CBS 112371.
